Organism: Oryza sativa ssp. japonica
Source: MapMan bin assignment (PLAZA 5.0)

Genes assigned to this bin (1):
- LOC9266759 (actin-related protein 7)

MapMan bin: Chromatin organisation > nucleosome remodeling > SWI/SNF chromatin remodeling complexes > core modules > component ARP7
Identifier: 12.4.1.1.4
Parent bin: Chromatin organisation > nucleosome remodeling > SWI/SNF chromatin remodeling complexes > core modules
